Tricarboxylic acid cycle in Heterostelium album PN500

Class: Carbohydrate metabolism. Proteins placed by automatic annotation (unreviewed entries).

Sub-pathway: isocitrate from oxaloacetate
Step 1 of 2: citrate synthase (unknown stereospecificity) (EC 2.3.3.16); citrate (Si)-synthase (EC 2.3.3.1). Genes: PPL_05509 (D3BAD3)
  oxaloacetate + acetyl-CoA + H2O = citrate + CoA + H(+) [RHEA:16845]

Sub-pathway: succinate from succinyl-CoA (ligase route)
Step 1 of 1: succinate--CoA ligase (ADP-forming) (EC 6.2.1.5). Genes: scsC (PPL_03727, D3B6H9)
  succinate + ATP + CoA = succinyl-CoA + ADP + phosphate [RHEA:17661]
Step 1 of 1: succinate--CoA ligase (ADP-forming) (EC 6.2.1.5); succinate--CoA ligase (GDP-forming) (EC 6.2.1.4). Genes: PPL_06193 (D3BCG8)
  succinate + ATP + CoA = succinyl-CoA + ADP + phosphate [RHEA:17661]
  GTP + succinate + CoA = succinyl-CoA + GDP + phosphate [RHEA:22120]
Step 1 of 1: succinate--CoA ligase (GDP-forming) (EC 6.2.1.4). Genes: scsB (PPL_02931, D3B3G3)
  GTP + succinate + CoA = succinyl-CoA + GDP + phosphate [RHEA:22120]

Sub-pathway: fumarate from succinate (eukaryal route)
Step 1 of 1: succinate dehydrogenase (EC 1.3.5.1). Genes: sdhB (PPL_01793, D3B0H6), sdhA (PPL_03603, D3B590)
  a quinone + succinate = fumarate + a quinol [RHEA:40523]

Not placed at a step:
Other members. Genes: cshA (PPL_00222, D3AVV7), gltA (PPL_08403, D3BI35)
